AMP biosynthesis via salvage pathway in Jannaschia donghaensis

Class: Purine metabolism. Proteins placed by automatic annotation (unreviewed entries).

Sub-pathway: AMP from ADP
Step 1 of 1: adenylate kinase (EC 2.7.4.3). Genes: adk (JDO7802_02132, A0A0M6YJL6)
  AMP + ATP = 2 ADP [RHEA:12973]

Sub-pathway: AMP from adenine
Step 1 of 1: adenine phosphoribosyltransferase (EC 2.4.2.7). Genes: apt (JDO7802_00267, A0A0M6YF03)
  AMP + diphosphate = 5-phospho-alpha-D-ribose 1-diphosphate + adenine [RHEA:16609]
